Organism: Cupriavidus pauculus. Proteins placed by automatic annotation (unreviewed entries).

Sub-pathway: L-tryptophan from chorismate
Step 1 of 5: anthranilate synthase (EC 4.1.3.27). Genes: trpE (CYJ10_05790, A0A2N5CG78), trpE (EHF44_07455, A0A3G8GYJ5), trpE (FOB72_16790, A0A5P2H682)
  chorismate + L-glutamine = anthranilate + pyruvate + L-glutamate + H(+) [RHEA:21732]
Step 2 of 5: anthranilate phosphoribosyltransferase (EC 2.4.2.18). Genes: trpD (CYJ10_05780, A0A2N5CHK5), trpD (EHF44_07445, A0A3G8GYG9), trpD (FOB72_16780, A0A5P2H8T8)
  N-(5-phospho-beta-D-ribosyl)anthranilate + diphosphate = 5-phospho-alpha-D-ribose 1-diphosphate + anthranilate [RHEA:11768]
Step 3 of 5: phosphoribosylanthranilate isomerase (EC 5.3.1.24). Genes: trpF (CYJ10_30465, A0A2N5C3C1), trpF (CYJ10_19830, A0A2N5C9X4), trpF (EHF44_11025, A0A3G8H483), trpF (FOB72_02665, A0A5P2H0F1)
  N-(5-phospho-beta-D-ribosyl)anthranilate = 1-(2-carboxyphenylamino)-1-deoxy-D-ribulose 5-phosphate [RHEA:21540]
Step 4 of 5: indole-3-glycerol-phosphate synthase (EC 4.1.1.48). Genes: trpC (CYJ10_05775, A0A2N5CG77), trpC (EHF44_07440, A0A3G8GZB6), trpC (FOB72_16775, A0A5P2H879)
  1-(2-carboxyphenylamino)-1-deoxy-D-ribulose 5-phosphate + H(+) = (1S,2R)-1-C-(indol-3-yl)glycerol 3-phosphate + CO2 + H2O [RHEA:23476]
Step 5 of 5: tryptophan synthase (EC 4.2.1.20). Genes: trpB (CYJ10_19825, A0A2N5C9Y2), trpA (CYJ10_19815, A0A2N5CA08), trpB (EHF44_11030, A0A3G8H099), trpA (EHF44_11040, A0A3G8H0A8), trpB (FOB72_02670, A0A5P2GZQ0), trpA (FOB72_02680, A0A5P2GZT8)
  (1S,2R)-1-C-(indol-3-yl)glycerol 3-phosphate + L-serine = D-glyceraldehyde 3-phosphate + L-tryptophan + H2O [RHEA:10532]

Pathway: L-tryptophan biosynthesis (amino-acid biosynthesis) in Cupriavidus pauculus.
